One subsystem of 2528037.3 (emmamglass/ProbioticsAndWomensHealth), a genome-scale metabolic model of Eikenella exigua: 3 reactions and 6 genes.
The model file names no subsystems; reactions are grouped by the subsystem or pathway that their identifiers have in BiGG, VMH, KEGG or MetaCyc, so a group may be only a fragment of its pathway.
Identifiers like dar:Daro_3329 are KEGG genes, often of other species, which seem to stand in for this genome's matching genes.

1. Nitrile aminohydrolase, EC 3.5.5.1
   Cyanobenzene + 2 H2O <=> Benzoate + NH3  (cytosol)
   Genes: dar:Daro_3329

2. Acylamide aminohydrolase, EC 3.5.1.4
   Benzamide + H2O => NH3 + Benzoate  (cytosol)
   Genes: lagg:B0E33_10030 or vei:Veis_0353 or pfq:QQ39_04960 or ecor:SAMEA4412678_1114

3. 4-Hydroxybenzoate Carboxy-Lyase (Phenol-Forming), EC 4.1.1.61
   4-Hydroxybenzoate + H+ => Phenol + CO2  (cytosol)
   Genes: koa:H3L93_05675

Genes: dar:Daro_3329, lagg:B0E33_10030, vei:Veis_0353, pfq:QQ39_04960, ecor:SAMEA4412678_1114, koa:H3L93_05675

Subsystem: Aminobenzoate degradation